# Tyrosine metabolism - Nissabacter sp. SGAir0207
KEGG pathway nig00350
Organism: Nissabacter sp. SGAir0207 (Prokaryotes > Bacteria > Enterobacteria > Nissabacter)
The steps and any description are KEGG's general ones. This genome's genes are matched to them by orthology.
Class: Metabolism > Amino acid metabolism

Homoprotocatechuate degradation, homoprotocatechuate => 2-oxohept-3-enedioate (module M00533, complete in this genome)
1. 3,4-Dihydroxyphenylacetate <=> 2-Hydroxy-5-carboxymethylmuconate semialdehyde. 3,4-Dihydroxyphenylacetate + Oxygen <=> 2-Hydroxy-5-carboxymethylmuconate semialdehyde (R03303, EC 1.13.11.15). Catalysed by 3,4-dihydroxyphenylacetate 2,3-dioxygenase: hpaD (C1N62_19345).
2. 2-Hydroxy-5-carboxymethylmuconate semialdehyde <=> 5-Carboxymethyl-2-hydroxymuconate. 2-Hydroxy-5-carboxymethylmuconate semialdehyde + NAD+ + H2O <=> 5-Carboxymethyl-2-hydroxymuconate + NADH + H+ (R04418, EC 1.2.1.60). Catalysed by 5-carboxymethyl-2-hydroxymuconic-semialdehyde dehydrogenase: hpaE (C1N62_19340).
3. 5-Carboxymethyl-2-hydroxymuconate <=> 5-Carboxy-2-oxohept-3-enedioate (R04379, EC 5.3.3.10). Catalysed by 5-carboxymethyl-2-hydroxymuconate isomerase: C1N62_19350.
4. 5-Carboxy-2-oxohept-3-enedioate => 2-Hydroxyhepta-2,4-dienedioate. 5-Carboxy-2-oxohept-3-enedioate <=> 2-Hydroxyhepta-2,4-dienedioate + CO2 (R04380, EC 4.1.1.68). Catalysed by 5-oxopent-3-ene-1,2,5-tricarboxylate decarboxylase / 2-hydroxyhepta-2,4-diene-1,7-dioate isomerase: C1N62_19335.
5. 2-Hydroxyhepta-2,4-dienedioate <=> 2-Oxohept-3-enedioate. 2-Oxohept-3-enedioate <=> 2-Hydroxyhepta-2,4-dienedioate (R04134, EC 5.3.3.-). Catalysed by 5-oxopent-3-ene-1,2,5-tricarboxylate decarboxylase / 2-hydroxyhepta-2,4-diene-1,7-dioate isomerase: C1N62_19335.

Further reactions
- L-Tyrosine <=> 3-(4-Hydroxyphenyl)pyruvate. L-Tyrosine + 2-Oxoglutarate <=> 3-(4-Hydroxyphenyl)pyruvate + L-Glutamate (R00734, EC 2.6.1.1, 2.6.1.57, 2.6.1.9). Catalysed by aspartate aminotransferase: C1N62_10735; histidinol-phosphate aminotransferase: hisC (C1N62_22200), C1N62_06465; aromatic-amino-acid transaminase: C1N62_15700.
- 3,4-Dihydroxyphenylacetaldehyde => 3,4-Dihydroxyphenylacetate. 3,4-Dihydroxyphenylacetaldehyde + NAD+ + H2O <=> 3,4-Dihydroxyphenylacetate + NADH + H+ (R03300, EC 1.2.1.39). Catalysed by phenylacetaldehyde dehydrogenase: C1N62_19320.
- Tyramine => 4-Hydroxyphenylacetaldehyde. Tyramine + H2O + Oxygen <=> 4-Hydroxyphenylacetaldehyde + Ammonia + Hydrogen peroxide (R02382, EC 1.4.3.-). Catalysed by tyramine oxidase subunit A: C1N62_20055; tyramine oxidase subunit B: C1N62_20045.
- 4-Hydroxyphenylacetaldehyde <=> 4-Hydroxyphenylacetate. 4-Hydroxyphenylacetaldehyde + NAD+ + H2O <=> 4-Hydroxyphenylacetate + NADH + H+ (R02695, EC 1.2.1.39). Catalysed by phenylacetaldehyde dehydrogenase: C1N62_19320.
- 4-Hydroxyphenylacetate => 3,4-Dihydroxyphenylacetate. 4-Hydroxyphenylacetate + Oxygen + NADH + H+ <=> 3,4-Dihydroxyphenylacetate + NAD+ + H2O (R02698, EC 1.14.14.9). Catalysed by 4-hydroxyphenylacetate 3-monooxygenase: hpaB (C1N62_19375); flavin reductase (NADH): hpaC (C1N62_19380).
- 2-Hydroxyhepta-2,4-dienedioate => 2,4-Dihydroxyhept-2-enedioate. 2-Hydroxyhepta-2,4-dienedioate + H2O <=> 2,4-Dihydroxyhept-2-enedioate (R06897, EC 4.2.1.-). Catalysed by 2-oxo-hept-3-ene-1,7-dioate hydratase: hpaH (C1N62_19355).
- 2,4-Dihydroxyhept-2-enedioate => Succinate semialdehyde. Succinate semialdehyde + Pyruvate <=> 2,4-Dihydroxyhept-2-enedioate (R01647, EC 4.1.2.52). Catalysed by 4-hydroxy-2-oxoheptanedioate aldolase: hpaI (C1N62_19360).
- Succinate semialdehyde => Succinate. Succinate semialdehyde + NAD+ + H2O <=> Succinate + NADH + H+ (R00713, EC 1.2.1.16). Catalysed by succinate-semialdehyde dehydrogenase / glutarate-semialdehyde dehydrogenase: C1N62_11550, C1N62_15445, C1N62_15670, C1N62_19220.
- Succinate semialdehyde => Succinate. Succinate semialdehyde + NADP+ + H2O <=> Succinate + NADPH + H+ (R00714, EC 1.2.1.16, 1.2.1.79). Catalysed by succinate-semialdehyde dehydrogenase / glutarate-semialdehyde dehydrogenase: C1N62_11550, C1N62_15445, C1N62_15670, C1N62_19220.
- 2-Oxohept-3-enedioate => 2,4-Dihydroxyhept-2-enedioate. 2-Oxohept-3-enedioate + H2O <=> 2,4-Dihydroxyhept-2-enedioate (R04132, EC 4.2.1.-). Catalysed by 2-oxo-hept-3-ene-1,7-dioate hydratase: hpaH.
- Dopamine => 3,4-Dihydroxyphenylacetaldehyde. Dopamine + H2O + Oxygen <=> 3,4-Dihydroxyphenylacetaldehyde + Ammonia + Hydrogen peroxide (R04300, EC 1.4.3.-). Catalysed by tyramine oxidase subunit A: C1N62_20055; tyramine oxidase subunit B: C1N62_20045.
- 3-Hydroxyphenylacetate => 3,4-Dihydroxyphenylacetate. 3-Hydroxyphenylacetate + Oxygen + NADH + H+ <=> 3,4-Dihydroxyphenylacetate + NAD+ + H2O (R03299, EC 1.14.14.9). Catalysed by 4-hydroxyphenylacetate 3-monooxygenase: hpaB; flavin reductase (NADH): hpaC.
- 3,4-Dihydroxyphenylethyleneglycol <=> 3,4-Dihydroxymandelaldehyde. 3,4-Dihydroxyphenylethyleneglycol + NAD+ <=> 3,4-Dihydroxymandelaldehyde + NADH + H+ (R04880, EC 1.1.1.1). Catalysed by S-(hydroxymethyl)glutathione dehydrogenase / alcohol dehydrogenase: C1N62_11085, C1N62_20150; acetaldehyde dehydrogenase / alcohol dehydrogenase: C1N62_09050; alcohol dehydrogenase, propanol-preferring: C1N62_20090; alcohol dehydrogenase: C1N62_03810.

Modules complete in this genome
- Homoprotocatechuate degradation, homoprotocatechuate => 2-oxohept-3-enedioate (M00533)
